Protein lipoylation via endogenous pathway in Cycloclasticus zancles 78-ME

Class: Protein modification. Proteins placed by automatic annotation (unreviewed entries).

Sub-pathway: protein N(6)-(lipoyl)lysine from octanoyl-[acyl-carrier-protein]
Step 1 of 2: lipoyl(octanoyl) transferase (EC 2.3.1.181). Genes: lipB (CYCME_0701, S5TDZ2)
  octanoyl-[ACP] + L-lysyl-[protein] = N(6)-octanoyl-L-lysyl-[protein] + holo-[ACP] + H(+) [RHEA:17665]
Step 2 of 2: lipoyl synthase (EC 2.8.1.8). Genes: lipA (CYCME_0700, S5T5D5)
  [[Fe-S] cluster scaffold protein carrying a second [4Fe-4S](2+) cluster] + N(6)-octanoyl-L-lysyl-[protein] + 2 oxidized [2Fe-2S]-[ferredoxin] + 2 S-adenosyl-L-methionine + 4 H(+) = [[Fe-S] cluster scaffold protein] + N(6)-[(R)-dihydrolipoyl]-L-lysyl-[protein] + 4 Fe(3+) + 2 hydrogen sulfide + 2 5'-deoxyadenosine + 2 L-methionine + 2 reduced [2Fe-2S]-[ferredoxin] [RHEA:16585]
